Pathway: Renal cell carcinoma - Oryx dammah (scimitar-horned oryx)
KEGG pathway oda05211
Organism: Oryx dammah (scimitar-horned oryx) (Eukaryotes > Animals > Mammals > Artiodactyla)
The steps and any description are KEGG's general ones. This genome's genes are matched to them by orthology.
Class: Human Diseases > Cancer: specific types

Interactions and regulation (reference wiring, genes placed by orthology)
  EP300/CREBBP binds HIF1A/EPAS1.
  HIF1A/EPAS1 induces expression of SLC2A1, VEGFA, TGFB1/TGFB2/TGFB3, PDGFB and TGFA.
  EGLN1/EGLN2/EGLN3 activates HIF1A/EPAS1.
  ARNT/ARNT2 binds HIF1A/EPAS1.
  HGF activates MET.
  MET activates GAB1 by phosphorylation.
  MET activates GRB2.
  GRB2 activates SOS1/SOS2.
  GAB1 activates PIK3CB group (PIK3CB, PIK3CA, PIK3CD, PIK3R2, PIK3R1, 120856226 [PIK3R1_2_3]), CRK/CRKL, PTPN11/120880615 [PTPN11] and GRB2.
  PTPN11/120880615 [PTPN11] acts indirectly on MAPK1/MAPK3/120882996 [ERK].
  MAPK1/MAPK3/120882996 [ERK] activates ETS1 and JUN by phosphorylation.
  CRK/CRKL activates RAPGEF1.
  RAPGEF1 activates RAP1A/RAP1B.
  PIK3CB group acts indirectly on AKT2/AKT1/AKT3.
  AKT2/AKT1/AKT3 inhibits BAD.
  BRAF/RAF1/ARAF activates MAP2K1/MAP2K2/120860906 [MAP2K1] by phosphorylation.
  MAP2K1/MAP2K2/120860906 [MAP2K1] activates MAPK1/MAPK3/120882996 [ERK] by phosphorylation.
  RAC1 activates PAK1 group (PAK1, PAK2, PAK3, PAK4, PAK5, 120853219 [PAK6]).
  CDC42 activates PAK1 group.
  Fumarate inhibits EGLN1/EGLN2/EGLN3.

Genes
  PIK3CB (120857849): phosphatidylinositol 4,5-bisphosphate 3-kinase catalytic subunit beta isoform [K00922; EC 2.7.1.153]
  PIK3CA (120871400): phosphatidylinositol 4,5-bisphosphate 3-kinase catalytic subunit alpha isoform [K00922; EC 2.7.1.153]
  PIK3CD (120880186): phosphatidylinositol 4,5-bisphosphate 3-kinase catalytic subunit delta isoform isoform X1 [K00922; EC 2.7.1.153]
  FH (120880294): fumarate hydratase, mitochondrial isoform X1 [K01679; EC 4.2.1.2]
  BAD (120874698): Bcl-2-antagonist of cell death [K02158]
  120856226: phosphatidylinositol 3-kinase regulatory subunit gamma [K02649]
  PIK3R2 (120864210): phosphatidylinositol 3-kinase regulatory subunit beta isoform X1 [K02649]
  PIK3R1 (120879604): phosphatidylinositol 3-kinase regulatory subunit alpha isoform X1 [K02649]
  ETS1 (120874300): C-ets-1 [K02678]
  HRAS (120874214): GTPase HRas isoform X1 [K02833]
  SOS1 (120851694): son of sevenless homolog 1 isoform X1 [K03099]
  SOS2 (120853124): son of sevenless homolog 2 [K03099]
  RBX1 (120857602): E3 ubiquitin-protein ligase RBX1 isoform X1 [K03868; EC 2.3.2.32]
  CUL2 (120869243): cullin-2 [K03870]
  VHL (120867756): von Hippel-Lindau disease tumor suppressor [K03871]
  120857623: elongin-C [K03872]
  120861734: elongin-C-like [K03872]
  120864339: elongin-C-like [K03872]
  ELOC (120879031): elongin-C isoform X1 [K03872]
  ELOB (120873867): elongin-B [K03873]
  RAP1A (120856682): ras-related protein Rap-1A [K04353]
  GRB2 (120866765): growth factor receptor-bound protein 2 [K04364]
  BRAF (120877657): serine/threonine-protein kinase B-raf isoform X1 [K04365; EC 2.7.11.1]
  RAF1 (120868108): RAF proto-oncogene serine/threonine-protein kinase isoform X1 [K04366; EC 2.7.11.1]
  MAP2K1 (120852527): dual specificity mitogen-activated protein kinase kinase 1 isoform X1 [K04368; EC 2.7.12.2]
  120860906: dual specificity mitogen-activated protein kinase kinase 1 isoform X1 [K04368; EC 2.7.12.2]
  MAP2K2 (120864821): dual specificity mitogen-activated protein kinase kinase 2 isoform X1 [K04369; EC 2.7.12.2]
  MAPK1 (120871418): mitogen-activated protein kinase 1 [K04371; EC 2.7.11.24]
  MAPK3 (120876943): mitogen-activated protein kinase 3 [K04371; EC 2.7.11.24]
  120882996: mitogen-activated protein kinase 1-like [K04371; EC 2.7.11.24]
  RAC1 (120856144): ras-related C3 botulinum toxin substrate 1 [K04392]
  CDC42 (120855017): cell division control protein 42 homolog isoform X1 [K04393]
  PAK1 (120874285): serine/threonine-protein kinase PAK 1 [K04409; EC 2.7.11.1]
  PAK2 (120870187): serine\/threonine-protein kinase PAK 2 [K04410; EC 2.7.11.1]
  CRK (120866233): adapter molecule crk isoform X1 [K04438]
  CRKL (120871323): crk-like protein [K04438]
  JUN (120857086): transcription factor AP-1 [K04448]
  AKT2 (120872394): RAC-beta serine/threonine-protein kinase isoform X1 [K04456; EC 2.7.11.1]
  AKT1 (120875130): RAC-alpha serine/threonine-protein kinase [K04456; EC 2.7.11.1]
  AKT3 (120880303): RAC-gamma serine/threonine-protein kinase isoform X1 [K04456; EC 2.7.11.1]
  EP300 (120857601): histone acetyltransferase p300 [K04498; EC 2.3.1.48]
  CREBBP (120874330): E1A/CREB-binding protein [K04498; EC 2.3.1.48]
  MET (120878210): hepatocyte growth factor receptor isoform X1 [K05099; EC 2.7.10.1]
  VEGFA (120870090): vascular endothelial growth factor A isoform X1 [K05448]
  HGF (120878117): hepatocyte growth factor isoform X1 [K05460]
  PAK3 (120881393): serine\/threonine-protein kinase PAK 3 isoform X1 [K05733; EC 2.7.11.1]
  PAK4 (120872390): serine\/threonine-protein kinase PAK 4 isoform X1 [K05734; EC 2.7.11.1]
  120853219: serine\/threonine-protein kinase PAK 6 isoform X1 [K05735; EC 2.7.11.1]
  PAK5 (120869190): serine\/threonine-protein kinase PAK 5 [K05736; EC 2.7.11.1]
  RAPGEF1 (120852113): Rap guanine nucleotide exchange factor 1 [K06277]
  CDKN1A (120870199): cyclin-dependent kinase inhibitor 1 [K06625]
  PTPN11 (120871132): tyrosine-protein phosphatase non-receptor type 11 isoform X1 [K07293; EC 3.1.3.48]
  120880615: tyrosine-protein phosphatase non-receptor type 11-like isoform X1 [K07293; EC 3.1.3.48]
  SLC2A1 (120856308): solute carrier family 2, facilitated glucose transporter member 1 [K07299]
  KRAS (120858492): GTPase KRas isoform X1 [K07827]
  NRAS (120856043): GTPase NRas [K07828]
  RAP1B (120857713): ras-related protein Rap-1b [K07836]
  HIF1A (120852846): hypoxia-inducible factor 1-alpha isoform X1 [K08268]
  TGFA (120851642): protransforming growth factor alpha isoform X1 [K08774]
  ARAF (120882071): serine\/threonine-protein kinase A-Raf isoform X1 [K08845; EC 2.7.11.1]
  EPAS1 (120851731): endothelial PAS domain-containing protein 1 [K09095]
  ARNT (120855911): aryl hydrocarbon receptor nuclear translocator [K09097]
  TFE3 (120882114): transcription factor E3 [K09105]
  EGLN1 (120865448): egl nine homolog 1 [K09592; EC 1.14.11.29]
  EGLN2 (120872418): prolyl hydroxylase EGLN2 isoform X1 [K09592; EC 1.14.11.29]
  EGLN3 (120875104): prolyl hydroxylase EGLN3 [K09592; EC 1.14.11.29]
  GAB1 (120870896): GRB2-associated-binding protein 1 [K09593]
  FLCN (120867373): folliculin [K09594]
  PRCC (120855669): proline-rich protein PRCC [K13105]
  TGFB1 (120872413): transforming growth factor beta-1 proprotein isoform X1 [K13375]
  TGFB2 (120880130): transforming growth factor beta-2 proprotein isoform X1 [K13376]
  TGFB3 (120852691): transforming growth factor beta-3 proprotein [K13377]
  ARNT2 (120875536): aryl hydrocarbon receptor nuclear translocator 2 [K15589]
  PDGFB (120857626): platelet-derived growth factor subunit B isoform X1 [K17386]
